Isomerases: intramolecular lyases (EC 5.5) in the metabolic network rhea_PLAF7 of Plasmodium falciparum (isolate 3D7)

- inositol-3-phosphate synthase: D-glucose 6-phosphate <=> 1D-myo-inositol 3-phosphate [generic compartment 1]. Genes: INO1. EC 5.5.1.4
